7,8-dihydroneopterin triphosphate biosynthesis in Deinococcus hopiensis KR-140

Class: Cofactor biosynthesis. Proteins placed by automatic annotation (unreviewed entries).

Sub-pathway: 7,8-dihydroneopterin triphosphate from GTP
Step 1 of 1: GTP cyclohydrolase I (EC 3.5.4.16). Genes: folE (SAMN00790413_00443, A0A1W1V7T0)
  GTP + H2O = 7,8-dihydroneopterin 3'-triphosphate + formate + H(+) [RHEA:17473]
